folate transformations I in Candidatus Gallimonas intestinavium
Subsystem of SRR22360817_bin.21 (ParkinsonLab/Chicken_microbiome), a genome-scale metabolic model of Candidatus Gallimonas intestinavium. It holds 5 reactions and 3 genes.

- NADP + 5-10-Methylenetetrahydrofolate <=> NADPH + 5-10-Methenyltetrahydrofolate in the cytosol. 5,10-methylenetetrahydrofolate:NADP+ oxidoreductase (EC 1.5.1.5), encoded by k141_194974_16583_15741. KEGG R01220; MetaNetX MNXR101749.
- H2O + 5-10-Methenyltetrahydrofolate <=> H+ + 10-Formyltetrahydrofolate in the cytosol. 5,10-Methenyltetrahydrofolate 5-hydrolase(decyclizing) (EC 3.5.4.9), encoded by k141_194974_16583_15741. KEGG R01655; MetaNetX MNXR101748.
- ATP + Formate + Tetrahydrofolate => ADP + Phosphate + 10-Formyltetrahydrofolate in the cytosol. Formate:tetrahydrofolate ligase (ADP-forming) (EC 6.3.4.3), encoded by k141_41549_6226_4562. KEGG R00943; MetaNetX MNXR99672.
- H2O + Glycine + 5-10-Methylenetetrahydrofolate <=> L-Serine + Tetrahydrofolate in the cytosol. 5,10-Methylenetetrahydrofolate:glycine hydroxymethyltransferase (EC 2.1.2.1), encoded by k141_151965_5302_4289. KEGG R00945; MetaNetX MNXR100142.
- L-Serine + H4MPT => H2O + Glycine + 5,10-Methylenetetrahydromethanopterin in the cytosol. 5,10-methylenetetrahydromethanopterin:glycine hydroxymethyltransferase (EC 2.1.2.1), encoded by k141_151965_5302_4289. Closed in the default model.